RNA > regulation of transcription > C2C2(Zn) GATA transcription factor family
Physcomitrium patens, MapMan bin assignment (MapMan 3, cosmoss V1.6)

Identifier: 27.3.9
Parent bin: RNA > regulation of transcription

Genes assigned to this bin (26):
- Pp1s111_5V6.2
- Pp1s68_204V6.1
- Pp1s68_204V6.2
- Pp1s226_47V6.1
- Pp1s56_26V6.1
- Pp1s241_7V6.1
- Pp1s403_21V6.2
- Pp1s34_82V6.1
- Pp1s9_417V6.1
- Pp1s111_5V6.1
- Pp1s7_383V6.1
- Pp1s167_8V6.1
- Pp1s241_14V6.1
- Pp1s69_103V6.4
- Pp1s403_21V6.1
- Pp1s122_34V6.1
- Pp1s162_7V6.1
- Pp1s32_226V6.1
- Pp1s122_34V6.2
- Pp1s410_8V6.1
- Pp1s56_26V6.2
- Pp1s69_103V6.2
- Pp1s69_103V6.3
- Pp1s32_243V6.1
- Pp1s69_103V6.1
- Pp1s434_17V6.1
